Protein modification > phosphorylation > protein tyrosine phosphatase (PTP) superfamily > atypical PTP phosphatase (PFA-DSP)
Anthoceros agrestis, MapMan bin assignment (PLAZA 5.0)

Identifier: 18.4.24.4
Parent bin: Protein modification > phosphorylation > protein tyrosine phosphatase (PTP) superfamily

Genes assigned to this bin (3):
- AagrBONN_evm.TU.Sc2ySwM_228.1095
- AagrBONN_evm.TU.Sc2ySwM_344.1352
- AagrBONN_evm.TU.Sc2ySwM_228.374
